Organism: Acetobacter aceti. Proteins placed by automatic annotation (unreviewed entries).

Sub-pathway: L-threonine from L-aspartate
Step 1 of 5: aspartate kinase (EC 2.7.2.4). Genes: A0U92_05280 (A0A1U9KKJ9)
  L-aspartate + ATP = 4-phospho-L-aspartate + ADP [RHEA:23776]
Step 2 of 5: aspartate-semialdehyde dehydrogenase (EC 1.2.1.11). Genes: asd (A0U92_13405, A0A1U9KII8)
  L-aspartate 4-semialdehyde + phosphate + NADP(+) = 4-phospho-L-aspartate + NADPH + H(+) [RHEA:24284]
Step 4 of 5: homoserine kinase (EC 2.7.1.39). Genes: thrB (A0U92_11355, A0A1U9KHK1)
  L-homoserine + ATP = O-phospho-L-homoserine + ADP + H(+) [RHEA:13985]
Step 5 of 5: threonine synthase (EC 4.2.3.1). Genes: A0U92_01790 (A0A1U9KD44)
  O-phospho-L-homoserine + H2O = L-threonine + phosphate [RHEA:10840]

Not placed at a step:
Other members. Genes: A0U92_07680 (A0A1U9KFT9)

Pathway: L-threonine biosynthesis (amino-acid biosynthesis) in Acetobacter aceti.
